Organism: Bacillus gaemokensis. Proteins placed by automatic annotation (unreviewed entries).

Member: thymidylate synthase (EC 2.1.1.45). Genes: thyA (BAGA_05645, A0A073KBT7), thyA (BAGA_18665, A0A073KEV2)
  dUMP + (6R)-5,10-methylene-5,6,7,8-tetrahydrofolate = 7,8-dihydrofolate + dTMP [RHEA:12104]

Pathway: dTTP biosynthesis (pyrimidine metabolism) in Bacillus gaemokensis.
